Pathway: Longevity regulating pathway - multiple species - Drosophila navojoa
KEGG pathway dnv04213
Organism: Drosophila navojoa (Eukaryotes > Animals > Insects > Diptera)
Genes are placed on KEGG's reference pathway by orthology. The organism may not use every step.
Class: Organismal Systems > Aging

## Interactions and regulation (reference wiring, genes placed by orthology)
  Key: -> activation, -| inhibition, => induced expression, =| repressed expression, --- binding, -+- dissociation, ..> indirect effect, -/- lost interaction, ... state change.
  Ilp6 -> InR/Sdr
  InR/Sdr -> Ras85D
  Ras85D -> Pi3K92E/Pi3K21B
  Pi3K92E/Pi3K21B -> Phosphatidylinositol-3,4,5-trisphosphate
  Phosphatidylinositol-3,4,5-trisphosphate -> Akt
  Akt -> rut group (rut, Ac76E, Ac3, Ac78C, Ac13E)
  Akt -| foxo (phosphorylation)
  Akt -> mTor/raptor (phosphorylation)
  Akt -> AMPKalpha/alc/SNF4Agamma (indirect effect)
  rut group -> 3',5'-Cyclic AMP
  3',5'-Cyclic AMP -> Pka-C2/Pka-C1/108649146 [PKA]
  Pka-C2/Pka-C1/108649146 [PKA] -| foxo (phosphorylation)
  foxo => Sod2; Cat/CatB; Atg5
  AMPKalpha/alc/SNF4Agamma -| mTor/raptor
  mTor/raptor -> S6k (phosphorylation)
  chico -> Pi3K92E/Pi3K21B
  Ilp5 group (Ilp5, Ilp3, Ilp2, Ilp1, Ilp4, Ilp6, Ilp7) -> InR/Sdr
  InR/Sdr -> chico; Pi3K92E/Pi3K21B
  foxo => Sod2 group (Sod2, Sod3, Sodq, Sod1); Hsc70-2 group (Hsc70-2, Hsc70-4, Hsc70-1, l(2)efl, 115565506 [HSPA1_6_8], 108658722 [HSPA1_6_8])
  mTor/raptor -| 108658255 [EIF4EBP2]/115563431 [EIF4EBP2]
  108658255 [EIF4EBP2]/115563431 [EIF4EBP2] => Sod2 group; Hsc70-2 group
  Sirt1 -> foxo
  HDAC1 -| Sirt1 (indirect effect)
  chico -> Pi3K92E
  Pi3K92E -> Phosphatidylinositol-3,4,5-trisphosphate
  S6k -| fkh
  fkh => Sod2; Cat/CatB
  Ras85D -> ACXD group (ACXD, 108651724 [adenylate cyclase], 108650334 [adenylate cyclase], 108650547 [adenylate cyclase], 108652235 [adenylate cyclase])
  ACXD group -> 3',5'-Cyclic AMP

## Genes
  Ilp5 (108651278): probable insulin-like peptide 5 [K04526]
  Ilp3 (108651279): probable insulin-like peptide 3 [K04526]
  Ilp2 (108651280): probable insulin-like peptide 2 [K04526]
  Ilp1 (108651282): probable insulin-like peptide 1 [K04526]
  Ilp4 (108651283): probable insulin-like peptide 4 isoform X1 [K04526]
  Ilp6 (108658570): insulin-like growth factor I [K05459]
  InR (108660316): insulin-like receptor isoform X1 [K05087; EC 2.7.10.1]
  Sdr (108660354): insulin-like peptide receptor [K05087; EC 2.7.10.1]
  chico (115563042): insulin receptor substrate 1 isoform X1 [K16172]
  Ras85D (108659612): ras-like protein 1 [K07827]
  Pi3K92E (108660257): phosphatidylinositol 4,5-bisphosphate 3-kinase catalytic subunit delta isoform [K00922; EC 2.7.1.153]
  Pi3K21B (108650034): phosphatidylinositol 3-kinase regulatory subunit gamma [K02649]
  Akt (108660173): RAC serine/threonine-protein kinase [K04456; EC 2.7.11.1]
  rut (108656529): Ca(2+)/calmodulin-responsive adenylate cyclase [K08041; EC 4.6.1.1]
  Ac76E (108651863): adenylate cyclase type 2 isoform X1 [K08042; EC 4.6.1.1]
  Ac3 (108658095): adenylate cyclase type 3 isoform X1 [K08043; EC 4.6.1.1]
  Ac78C (108652084): adenylyl cyclase 78C [K08048; EC 4.6.1.1]
  Ac13E (108657257): adenylate cyclase type 9 isoform X2 [K08049; EC 4.6.1.1]
  Pka-C2 (108649145): cAMP-dependent protein kinase catalytic subunit 2 isoform X1 [K04345; EC 2.7.11.11]
  108649146: cAMP-dependent protein kinase catalytic subunit 2 [K04345; EC 2.7.11.11]
  Pka-C1 (108649585): cAMP-dependent protein kinase catalytic subunit 1 [K04345; EC 2.7.11.11]
  foxo (108659209): forkhead box protein O isoform X1 [K09408]
  Sod2 (108653873): superoxide dismutase [Mn], mitochondrial [K04564; EC 1.15.1.1]
  Cat (108650552): catalase [K03781; EC 1.11.1.6]
  CatB (115562790): catalase [K03781; EC 1.11.1.6]
  Atg5 (108657252): autophagy protein 5 isoform X1 [K08339]
  AMPKalpha (108656297): 5'-AMP-activated protein kinase catalytic subunit alpha-2 [K07198; EC 2.7.11.31]
  alc (108653486): 5'-AMP-activated protein kinase subunit beta-1 [K07199]
  SNF4Agamma (108654654): uncharacterized protein LOC108654654 isoform X1 [K07200]
  mTor (108649829): serine/threonine-protein kinase Tor [K07203; EC 2.7.11.1]
  raptor (115562295): regulatory-associated protein of mTOR [K07204]
  S6k (108651078): ribosomal protein S6 kinase beta-2 [K04688; EC 2.7.11.1]
  Sirt1 (115563957): NAD-dependent histone deacetylase sirtuin-1 [K11411; EC 2.3.1.286]
  Ilp7 (115565395): probable insulin-like peptide 7 [K19805]
  Sod3 (108654910): extracellular superoxide dismutase [Cu-Zn] isoform X1 [K04565; EC 1.15.1.1]
  Sodq (108660206): uncharacterized protein LOC108660206 [K04565; EC 1.15.1.1]
  Sod1 (108650704): superoxide dismutase [Cu-Zn] [K04565; EC 1.15.1.1]
  108658255: eukaryotic translation initiation factor 4E-binding protein 3 [K18644]
  115563431: eukaryotic translation initiation factor 4E-binding protein 3-like [K18644]
  Hsc70-2 (115562272): heat shock 70 kDa protein cognate 2 [K03283]
  115565506: major heat shock 70 kDa protein Ba [K03283]
  Hsc70-4 (108650444): heat shock 70 kDa protein cognate 4 [K03283]
  Hsc70-1 (108650680): heat shock 70 kDa protein cognate 1 [K03283]
  108658722: heat shock protein 68 [K03283]
  l(2)efl (108654377): protein lethal(2)essential for life [K09542]
  HDAC1 (108651775): histone deacetylase Rpd3 [K06067; EC 3.5.1.98]
  fkh (108659389): LOW QUALITY PROTEIN: protein fork head [K08035]
  108651724: adenylyl cyclase X E-like [K01768; EC 4.6.1.1]
  108650334: adenylyl cyclase X E-like [K01768; EC 4.6.1.1]
  108650547: adenylyl cyclase X E-like [K01768; EC 4.6.1.1]
  108652235: adenylyl cyclase X E-like isoform X1 [K01768; EC 4.6.1.1]
  ACXD (108652298): adenylyl cyclase X E isoform X1 [K01768; EC 4.6.1.1]
